Organism: Rubripirellula lacrimiformis K22.7, genome GCF_007741535.1 (Planctomycetota); 7 of 11 orthologous groups of one pathway present.

- ThiC, 4-amino-2-methyl-5-hydroxymethylpyrimidine (HMP) synthase ThiC (COG0422; EC 4.1.99.17): K227x_RS04420 (WP_145168263.1, 443 aa)
  5-amino-1-(5-phospho-beta-D-ribosyl)imidazole + S-adenosyl-L-methionine = 4-amino-2-methyl-5-(phosphooxymethyl)pyrimidine + CO + 5'-deoxyadenosine + formate + L-methionine + 3 H(+)
- ThiD, Hydroxymethylpyrimidine/phosphomethylpyrimidine kinase (COG0351; EC 2.7.1.49;EC 2.7.4.7): K227x_RS10655 (WP_145169477.1, 259 aa)
  4-amino-5-hydroxymethyl-2-methylpyrimidine + ATP = 4-amino-2-methyl-5-(phosphooxymethyl)pyrimidine + ADP + H(+); 4-amino-2-methyl-5-(phosphooxymethyl)pyrimidine + ATP = 4-amino-2-methyl-5-(diphosphooxymethyl)pyrimidine + ADP
- ThiS, Sulfur carrier protein ThiS (COG2104): K227x_RS06345 (WP_145168752.1, 67 aa)
- ThiE, Thiamine monophosphate synthase (COG0352; EC 2.5.1.3): K227x_RS28845 (WP_145176291.1, 355 aa)
  (1) 2-[(2R,5Z)-2-carboxy-4-methylthiazol-5(2H)-ylidene]ethyl phosphate + 4-amino-2-methyl-5-(diphosphooxymethyl)pyrimidine + 2 H(+) = thiamine phosphate + CO2 + diphosphate. (2) 2-(2-carboxy-4-methylthiazol-5-yl)ethyl phosphate + 4-amino-2-methyl-5-(diphosphooxymethyl)pyrimidine + 2 H(+) = thiamine phosphate + CO2 + diphosphate. (3) 4-methyl-5-(2-phosphooxyethyl)-thiazole + 4-amino-2-methyl-5-(diphosphooxymethyl)pyrimidine + H(+) = thiamine phosphate + diphosphate
- ThiG, Thiazole synthase ThiGH, ThiG subunit (COG2022; EC 2.8.1.10): K227x_RS06340 (WP_145168751.1, 288 aa)
  [ThiS sulfur-carrier protein]-C-terminal-Gly-aminoethanethioate + 2-iminoacetate + 1-deoxy-D-xylulose 5-phosphate = [ThiS sulfur-carrier protein]-C-terminal Gly-Gly + 2-[(2R,5Z)-2-carboxy-4-methylthiazol-5(2H)-ylidene]ethyl phosphate + 2 H2O + H(+)
- ThiH, 2-iminoacetate synthase ThiH (COG1060; EC 4.1.99.19): K227x_RS07870 (WP_145169006.1, 382 aa), K227x_RS10315 (WP_145169416.1, 380 aa)
  L-tyrosine + S-adenosyl-L-methionine + NADPH = 2-iminoacetate + 4-methylphenol + 5'-deoxyadenosine + L-methionine + NADP(+)
- ThiL, Thiamine monophosphate kinase (COG0611; EC 2.7.4.16): K227x_RS07830 (WP_145168998.1, 300 aa)
  thiamine phosphate + ATP = thiamine diphosphate + ADP
Not found in this genome: ThiI (COG0301), ThiM (COG2145), ThiN (COG1564), ThiR (COG1992)

Pathway or system: Thiamine biosynthesis.
